Reactions with no subsystem in Nitrososphaera viennensis EN76
Subsystem of KBase model GCF_000698785.1, a genome-scale metabolic model of Nitrososphaera viennensis EN76. It holds 149 reactions and 59 genes.

1. anteisoheptadecanoyl-lipoteichoic acid synthesis (n=24), linked, N-acetylglucosamine substituted, EC 2.7.8.-
   24 UDP-N-acetylglucosamine + Anteisoheptadecanoyllipoteichoic acid (n=24), linked, unsubstituted ⇌ 24 UDP + Anteisoheptadecanoyllipoteichoic acid (n=24), linked, N-acetyl-D-glucosamine  (cytosol)
   Genes: NVIE_RS06465

2. citrate hydroxymutase, EC 4.2.1.3
   Citrate ⇌ Isocitrate  (cytosol)
   Genes: NVIE_RS14090

3. DNA replication
   → DNA replication  (cytosol)
   Genes: NVIE_RS04465 and topA [NVIE_RS09765] and dnaG [NVIE_RS01530] and NVIE_RS01585

4. GramNegativeBiomass auto biomass
   35.5403 H2O + 40.1102 ATP + 0.00309647 NAD + 0.00309647 NADP + 0.00309647 CoA + 0.00309647 FAD + 0.00309647 Pyridoxal phosphate + 0.00309647 S-Adenosyl-L-methionine + 0.219088 L-Glutamate + 0.00309647 Heme + 0.00309647 Mn2+ + 0.50987 Glycine + 0.00309647 Zn2+ + 0.427934 L-Alanine + 0.135407 GTP + 0.285438 L-Lysine + 0.200831 L-Aspartate + 0.00309647 GSH + 0.00309647 Sulfate + 0.246697 L-Arginine + 0.0841036 CTP + 0.219088 L-Glutamine + 0.179456 L-Serine + 0.00309647 TPP + 0.00309647 Cu2+ + 0.127801 L-Methionine + 0.0908319 UTP + 0.00309647 Ca2+ + 0.0472019 L-Tryptophan + 0.154519 L-Phenylalanine + 0.120677 L-Tyrosine + 0.0761465 L-Cysteine + 0.00309647 Tetrahydrofolate + 0.00309647 Cl- + 0.375389 L-Leucine + 0.0151551 dATP + 0.00309647 Putrescine + 0.0792636 L-Histidine + 0.184355 L-Proline + 0.200831 L-Asparagine + 0.00309647 Co2+ + 0.352233 L-Valine + 0.211073 L-Threonine + 0.00309647 Calomide + 0.00309647 10-Formyltetrahydrofolate + 0.00309647 K+ + 0.00309647 Riboflavin + 0.0168853 dGTP + 0.00309647 Mg + 0.00309647 Spermidine + 0.241799 L-Isoleucine + 0.00309647 5-Methyltetrahydrofolate + 0.0168853 dCTP + 0.0151551 TTP + 0.00309647 Siroheme + 0.0250106 Bactoprenyl diphosphate + 0.00309647 Fe2+ + 0.00309647 fe3 + 0.00309647 ACP + 0.00309647 2-Demethylmenaquinone 8 + 0.0250106 core oligosaccharide lipid A + 0.00309647 Menaquinone 8 + 0.010648 phosphatidylethanolamine dioctadecanoyl + 0.010648 Phosphatidylglycerol dioctadecanoyl + 0.00309647 Ubiquinone-8 + 0.0250106 Peptidoglycan polymer (n subunits) + 0.010648 Diisoheptadecanoylphosphatidylethanolamine + 0.010648 Dianteisoheptadecanoylphosphatidylethanolamine + 0.010648 Diisoheptadecanoylphosphatidylglycerol + 0.010648 Dianteisoheptadecanoylphosphatidylglycerol + 0.010648 Stearoylcardiolipin (B. subtilis) + 0.010648 Isoheptadecanoylcardiolipin (B. subtilis) + 0.010648 Anteisoheptadecanoylcardiolipin (B. subtilis) + Protein biosynthesis + DNA replication + RNA transcription → 40 ADP + 39.9969 Phosphate + 0.484599 PPi + 40 H+ + 0.00309647 Dimethylbenzimidazole + 0.00309647 Cobinamide + Biomass + 0.00309647 apo-ACP + 0.0250106 Peptidoglycan polymer (n-1 subunits)  (cytosol)

5. Peptidoglycan subunit synthesis
   Undecaprenyl-diphospho-N-acetylmuramoyl--N-acetylglucosamine-L-ala-D-glu-meso-2-6-diaminopimeloyl-D-ala-D-ala + Peptidoglycan polymer (n-1 subunits) → Bactoprenyl diphosphate + Peptidoglycan polymer (n subunits)  (cytosol)

6. aminopeptidase, EC 3.4.13.18
   H2O + gly-asp-L ⇌ Glycine + L-Aspartate  (cytosol)
   Genes: map [NVIE_RS03805] or NVIE_RS05770

7. Gly-Phe aminopeptidase, EC 3.4.11.2
   H2O + Gly-Phe ⇌ Glycine + L-Phenylalanine  (cytosol)
   Genes: map [NVIE_RS03805] or NVIE_RS05770

8. aminopeptidase, EC 3.4.13.18
   H2O + L-alanylglycine ⇌ Glycine + L-Alanine  (cytosol)
   Genes: map [NVIE_RS03805] or NVIE_RS05770

9. Gly-Try aminopeptidase, EC 3.4.11.2
   H2O + Gly-Tyr ⇌ Glycine + L-Tyrosine  (cytosol)
   Genes: map [NVIE_RS03805] or NVIE_RS05770

10. aminopeptidase, EC 3.4.13.18
   H2O + Gly-Gln ⇌ Glycine + L-Glutamine  (cytosol)
   Genes: map [NVIE_RS03805] or NVIE_RS05770

11. Gly-Cys aminopeptidase, EC 3.4.11.2
   H2O + Gly-Cys ⇌ Glycine + L-Cysteine  (cytosol)
   Genes: map [NVIE_RS03805] or NVIE_RS05770

12. methionyl aminopeptidase
   H2O + gly-glu-L ⇌ L-Glutamate + Glycine  (cytosol)
   Genes: map [NVIE_RS03805] or NVIE_RS05770

13. methionyl aminopeptidase
   H2O + ala-L-glu-L ⇌ L-Glutamate + L-Alanine  (cytosol)
   Genes: map [NVIE_RS03805] or NVIE_RS05770

14. 4-Hydroxy-L-glutamate:2-oxoglutarate aminotransferase, EC 2.6.1.23
   2-Oxoglutarate + 4-Hydroxy-L-glutamate ⇌ L-Glutamate + 4-Hydroxy-2-oxoglutarate  (cytosol)
   Genes: NVIE_RS02815

15. methionyl aminopeptidase
   H2O + ala-L-Thr-L ⇌ L-Alanine + L-Threonine  (cytosol)
   Genes: map [NVIE_RS03805] or NVIE_RS05770

16. aminopeptidase, EC 3.4.13.18
   H2O + Ala-Gln ⇌ L-Alanine + L-Glutamine  (cytosol)
   Genes: map [NVIE_RS03805] or NVIE_RS05770

17. aminopeptidase, EC 3.4.13.18
   H2O + ala-L-asp-L ⇌ L-Alanine + L-Aspartate  (cytosol)
   Genes: map [NVIE_RS03805] or NVIE_RS05770

18. aminopeptidase, EC 3.4.13.18
   H2O + Ala-His ⇌ L-Alanine + L-Histidine  (cytosol)
   Genes: map [NVIE_RS03805] or NVIE_RS05770

19. methionyl aminopeptidase
   H2O + H+ + met-L-ala-L ⇌ L-Alanine + L-Methionine  (cytosol)
   Genes: map [NVIE_RS03805] or NVIE_RS05770

20. aminopeptidase, EC 3.4.13.18
   H2O + Gly-Met ⇌ Glycine + L-Methionine  (cytosol)
   Genes: map [NVIE_RS03805] or NVIE_RS05770

21. Gly-Leu aminopeptidase, EC 3.4.11.2
   H2O + Gly-Leu ⇌ Glycine + L-Leucine  (cytosol)
   Genes: map [NVIE_RS03805] or NVIE_RS05770

22. methionyl aminopeptidase
   H2O + gly-asn-L ⇌ Glycine + L-Asparagine  (cytosol)
   Genes: map [NVIE_RS03805] or NVIE_RS05770

23. isopentadecanoyl-CDPdiacylglycerol:sn-glycerol-3-phosphate 3-phosphatidyltransferase, EC 2.7.8.5
   Glycerol-3-phosphate + CDP-1,2-diisopentadecanoylglycerol ⇌ CMP + Diisopentadecanoylphosphatidylglycerophosphate  (cytosol)
   Genes: NVIE_RS02730

24. 8-methyl-3-oxo-nonanoyl-ACP:NADP+ oxidoreductase, EC 1.1.1.0
   NADPH + H+ + 8-methyl-3-oxo-nonanoyl-ACP ⇌ NADP + 8-methyl-3-hydroxy-nonanoyl-ACP  (cytosol)
   Genes: NVIE_RS02090 and NVIE_RS07090 and NVIE_RS05965 and NVIE_RS05680

25. NAD kinase (dTTP), EC 2.7.1.23
   NAD + TTP ⇌ NADP + H+ + dTDP  (cytosol)
   Genes: NVIE_RS00165 and NVIE_RS02715

26. palmitoyl-lipoteichoic acid synthesis (n=24), linked, N-acetylglucosamine substituted, EC 2.7.8.-
   24 UDP-N-acetylglucosamine + Palmitoyllipoteichoic acid (n=24), linked, unsubstituted ⇌ 24 UDP + Palmitoyllipoteichoic acid (n=24), linked, N-acetyl-D-glucosamine  (cytosol)
   Genes: NVIE_RS06465

27. methionyl aminopeptidase
   H2O + gly-pro-L → Glycine + L-Proline  (cytosol)
   Genes: map [NVIE_RS03805] or NVIE_RS05770

28. (S)-2-methylbutanoyl-CoA:oxygen 2,3-oxidoreductase, EC 1.3.99.2
   O2 + 2 2-Methylbutyryl-CoA → 2 H2O + 2 Tiglyl-CoA  (cytosol)
   Genes: NVIE_RS01000

29. 3-Hydroxyoctodecanoyl-ACP:NADP+ oxidoreductase, EC 1.1.1.0
   NADPH + H+ + 3-Oxooctodecanoyl-ACP ⇌ NADP + 3-Hydroxyoctodecanoyl-ACP  (cytosol)
   Genes: NVIE_RS02090 and NVIE_RS07090 and NVIE_RS05965 and NVIE_RS05680

30. anteisopentadecanoyl-CDPdiacylglycerol:sn-glycerol-3-phosphate 3-phosphatidyltransferase, EC 2.7.8.5
   Glycerol-3-phosphate + CDP-1,2-dianteisopentadecanoylglycerol ⇌ CMP + Dianteisopentadecanoylphosphatidylglycerophosphate  (cytosol)
   Genes: NVIE_RS02730

31. anteisopentadecanoyl-lipoteichoic acid synthesis (n=24), linked, N-acetylglucosamine substituted, EC 2.7.8.-
   24 UDP-N-acetylglucosamine + Anteisopentadecanoyllipoteichoic acid (n=24), linked, unsubstituted ⇌ 24 UDP + Anteisopentadecanoyllipoteichoic acid (n=24), linked, N-acetyl-D-glucosamine  (cytosol)
   Genes: NVIE_RS06465

32. NCAIR synthetase and NCAIR mutase
   ATP + H2CO3 + AIR → ADP + Phosphate + H+ + 5'-Phosphoribosyl-4-carboxy-5-aminoimidazole  (cytosol)
   Genes: purE [NVIE_RS02550] and purE [NVIE_RS07710] and purK [NVIE_RS02545]

33. 4-methyl-3-oxo-pentanoyl-ACP:NADP+ oxidoreductase, EC 1.1.1.0
   NADPH + H+ + 4-methyl-3-oxo-pentanoyl-ACP ⇌ NADP + 4-methyl-3-hydroxy-pentanoyl-ACP  (cytosol)
   Genes: NVIE_RS02090 and NVIE_RS07090 and NVIE_RS05965 and NVIE_RS05680

34. 10-methyl-3-oxo-undecanoyl-ACP:NADP+ oxidoreductase, EC 1.1.1.0
   NADPH + H+ + 10-methyl-3-oxo-undecanoyl-ACP ⇌ NADP + 10-methyl-3-hydroxy-undecanoyl-ACP  (cytosol)
   Genes: NVIE_RS02090 and NVIE_RS07090 and NVIE_RS05965 and NVIE_RS05680

35. 4-amino-5-hydroxymethyl-2-methylpyrimidine synthetase
   H2O + AIR ⇌ 0.5 O2 + Phosphate + H+ + Glycolaldehyde + Toxopyrimidine  (cytosol)
   Genes: thiC [NVIE_RS03280]

36. Ethanolamine:oxygen oxidoreductase (deaminating), EC 1.4.3.8
   NH3 + H2O2 + Glycolaldehyde → H2O + O2 + Aminoethanol  (cytosol)

37. Acetyl-CoA:carbon-dioxide ligase (ADP-forming), EC 6.4.1.2
   Acetyl-CoA + Carboxybiotin-carboxyl-carrier protein → Malonyl-CoA + Holo-[carboxylase]  (cytosol)
   Genes: NVIE_RS06645

38. isohexadecanoyl-phosphatidylserine decarboxylase, EC 4.1.1.65
   2 H+ + Diisohexadecanoylphosphatidylserine ⇌ CO2 + Diisohexadecanoylphosphatidylethanolamine  (cytosol)
   Genes: NVIE_RS08245

39. RNA transcription
   → RNA transcription  (cytosol)
   Genes: NVIE_RS08570 and NVIE_RS00215

40. isohexadecanoyl-CDPdiacylglycerol:sn-glycerol-3-phosphate 3-phosphatidyltransferase, EC 2.7.8.5
   Glycerol-3-phosphate + CDP-1,2-diisohexadecanoylglycerol ⇌ CMP + Diisohexadecanoylphosphatidylglycerophosphate  (cytosol)
   Genes: NVIE_RS02730

41. Ferrocytochrome-c:oxygen oxidoreductase, EC 1.7.2.1, 1.9.3.1
   O2 + 4 H+ + 4 Cytochrome c2+ ⇌ 2 H2O + 4 Cytochrome c3+  (cytosol)
   Genes: NVIE_RS13180 or (NVIE_RS00660 and NVIE_RS13185)

42. aminopeptidase, EC 3.4.13.18
   H2O + Ala-Leu → L-Alanine + L-Leucine  (cytosol)
   Genes: map [NVIE_RS03805] or NVIE_RS05770

43. Protein biosynthesis
   → Protein biosynthesis  (cytosol)
   Genes: aspS [NVIE_RS06855] and metG [NVIE_RS10760] and hisS [NVIE_RS01365] and ileS [NVIE_RS12170] and NVIE_RS01600 and NVIE_RS02490 and NVIE_RS11200 and NVIE_RS00200 and serS [NVIE_RS02225] and gatA [NVIE_RS06845] and NVIE_RS13510 and leuS [NVIE_RS14370] and alaS [NVIE_RS14365] and NVIE_RS08225 and asnS [NVIE_RS12435] and pheS [NVIE_RS00205] and cysS [NVIE_RS10780] and gatB [NVIE_RS06840] and pheT [NVIE_RS00210] and NVIE_RS12230 and aspS [NVIE_RS01685]

44. 14-methyl-3-oxo-pentadecanoyl-ACP:NADP+ oxidoreductase, EC 1.1.1.0
   NADPH + H+ + 14-methyl-3-oxo-pentadecanoyl-ACP ⇌ NADP + 14-methyl-3-hydroxy-pentadecanoyl-ACP  (cytosol)
   Genes: NVIE_RS02090 and NVIE_RS07090 and NVIE_RS05965 and NVIE_RS05680

45. anteisopentadecanoyl-phosphatidylserine decarboxylase, EC 4.1.1.65
   2 H+ + Dianteisopentadecanoylphosphatidylserine ⇌ CO2 + Dianteisopentadecanoylphosphatidylethanolamine  (cytosol)
   Genes: NVIE_RS08245

46. isopentadecanoyl-phosphatidylserine decarboxylase, EC 4.1.1.65
   2 H+ + Diisopentadecanoylphosphatidylserine ⇌ CO2 + Diisopentadecanoylphosphatidylethanolamine  (cytosol)
   Genes: NVIE_RS08245

47. 2-Acetolactate methylmutase, EC 5.4.99.3
   ALCTT ⇌ 2-Oxo-3-hydroxyisovalerate  (cytosol)
   Genes: ilvC [NVIE_RS13680]

48. isopentadecanoyl-lipoteichoic acid synthesis (n=24), linked, N-acetylglucosamine substituted, EC 2.7.8.-
   24 UDP-N-acetylglucosamine + Isopentadecanoyllipoteichoic acid (n=24), linked, unsubstituted ⇌ 24 UDP + Isopentadecanoyllipoteichoic acid (n=24), linked, N-acetyl-D-glucosamine  (cytosol)
   Genes: NVIE_RS06465

49. rxn04132
   H2O + 5-Hydroxyisourate → CO2 + H+ + (R)-Allantoin  (cytosol)

50. sulphite reductase, EC 1.8.7.1
   3 H2O + H2S + 3 Oxidizedferredoxin ⇌ 6 H+ + Sulfite + 3 Reducedferredoxin  (cytosol)
   Genes: NVIE_RS12010

51. isotetradecanoyl-phosphatidylserine decarboxylase, EC 4.1.1.65
   2 H+ + Diisotetradecanoylphosphatidylserine ⇌ CO2 + Diisotetradecanoylphosphatidylethanolamine  (cytosol)
   Genes: NVIE_RS08245

52. isoheptadecanoyl-lipoteichoic acid synthesis (n=24), linked, N-acetylglucosamine substituted, EC 2.7.8.-
   24 UDP-N-acetylglucosamine + Isoheptadecanoyllipoteichoic acid (n=24), linked, unsubstituted ⇌ 24 UDP + Isoheptadecanoyllipoteichoic acid (n=24), linked, N-acetyl-D-glucosamine  (cytosol)
   Genes: NVIE_RS06465

53. 4a-hydroxytetrahydrobiopterin hydro-lyase, EC 4.2.1.96
   4a-Hydroxytetrahydrobiopterin ⇌ H2O + Dihydrobiopterin  (cytosol)
   Genes: NVIE_RS13425 and NVIE_RS08715

54. stearoyl-lipoteichoic acid synthesis (n=24), linked, N-acetylglucosamine substituted, EC 2.7.8.-
   24 UDP-N-acetylglucosamine + Stearoyllipoteichoic acid (n=24), linked, unsubstituted ⇌ 24 UDP + Stearoyllipoteichoic acid (n=24), linked, N-acetyl-D-glucosamine  (cytosol)
   Genes: NVIE_RS06465

55. isohexadecanoyl-lipoteichoic acid synthesis (n=24), linked, N-acetylglucosamine substituted, EC 2.7.8.-
   24 UDP-N-acetylglucosamine + Isohexadecanoyllipoteichoic acid (n=24), linked, unsubstituted ⇌ 24 UDP + Isohexadecanoyllipoteichoic acid (n=24), linked, N-acetyl-D-glucosamine  (cytosol)
   Genes: NVIE_RS06465

56. 6-methyl-3-oxo-heptanoyl-ACP:NADP+ oxidoreductase, EC 1.1.1.0
   NADPH + H+ + 6-methyl-3-oxo-heptanoyl-ACP ⇌ NADP + 6-methyl-3-hydroxy-heptanoyl-ACP  (cytosol)
   Genes: NVIE_RS02090 and NVIE_RS07090 and NVIE_RS05965 and NVIE_RS05680

57. rxn04133
   H2O + 5-Hydroxyisourate → CO2 + H+ + Allantoin  (cytosol)

58. Acetamide amidohydrolase, EC 3.5.1.4
   H2O + Acetamide → NH3 + Acetate  (cytosol)
   Genes: NVIE_RS09775

59. myristoyl-lipoteichoic acid synthesis (n=24), linked, N-acetylglucosamine substituted, EC 2.7.8.-
   24 UDP-N-acetylglucosamine + Myristoyllipoteichoic acid (n=24), linked, unsubstituted ⇌ 24 UDP + Myristoyllipoteichoic acid (n=24), linked, N-acetyl-D-glucosamine  (cytosol)
   Genes: NVIE_RS06465

60. isotetradecanoyl-CDPdiacylglycerol:sn-glycerol-3-phosphate 3-phosphatidyltransferase, EC 2.7.8.5
   Glycerol-3-phosphate + CDP-1,2-diisotetradecanoylglycerol ⇌ CMP + Diisotetradecanoylphosphatidylglycerophosphate  (cytosol)
   Genes: NVIE_RS02730

61. 2-Methylpropanoyl-CoA:oxygen 2,3-oxidoreductase, EC 1.3.99.2
   O2 + 2 Isobutyryl-CoA → 2 H2O + 2 Methacrylyl-CoA  (cytosol)
   Genes: NVIE_RS01000

62. 12-methyl-3-oxo-tridecanoyl-ACP:NADP+ oxidoreductase, EC 1.1.1.0
   NADPH + H+ + 12-methyl-3-oxo-tridecanoyl-ACP ⇌ NADP + 12-methyl-3-hydroxy-tridecanoyl-ACP  (cytosol)
   Genes: NVIE_RS02090 and NVIE_RS07090 and NVIE_RS05965 and NVIE_RS05680

63. isotetradecanoyl-lipoteichoic acid synthesis (n=24), linked, N-acetylglucosamine substituted, EC 2.7.8.-
   24 UDP-N-acetylglucosamine + Isotetradecanoyllipoteichoic acid (n=24), linked, unsubstituted ⇌ 24 UDP + Isotetradecanoyllipoteichoic acid (n=24), linked, N-acetyl-D-glucosamine  (cytosol)
   Genes: NVIE_RS06465

64. D-glucose-6-phosphate aldose-ketose-isomerase, EC 5.3.1.9
   D-glucose-6-phosphate → D-fructose-6-phosphate  (cytosol)

65. stearoyl-cardiolipin synthase
   2 Phosphatidylglycerol dioctadecanoyl → Glycerol + Stearoylcardiolipin (B. subtilis)  (cytosol)

66. inositol catabolic reactions (lumped)
   ATP + 2-Inosose → ADP + 2 H+ + Glycerone-phosphate + 3-Oxopropanoate  (cytosol)

67. Glycerone phosphate phosphohydrolase (alkaline optimum), EC 3.1.3.1, 3.1.3.2
   H2O + Glycerone-phosphate → Phosphate + Glycerone  (cytosol)
   Genes: NVIE_RS00490 and NVIE_RS00495

68. 2-octaprenylphenol hydroxylase
   O2 + 2 2-Octaprenylphenol → 2 2-Octaprenyl-6-hydroxyphenol  (cytosol)

69. rxn12060
   2 S-Adenosyl-homocysteine + 2 H+ + Theophylline → 2 S-Adenosyl-L-methionine + XAN  (cytosol)

70. Spermidine synthase
   S-Adenosyl-L-methionine + Putrescine → CO2 + 5-Methylthioadenosine + Spermidine  (cytosol)

71. 4-hydroxy-benzyl-alcohol dehydrogenase
   NAD + 4-Hydroxy-benzylalcohol → NADH + H+ + p-Hydroxybenzaldehyde  (cytosol)

72. rxn12008, EC 2.5.1.-
   Isopentenyldiphosphate + all-trans-Heptaprenyl diphosphate → PPi + H+ + Farnesylfarnesylgeraniol  (cytosol)

73. stearoyl-1-acylglycerol-3-phosphate O-acyltransferase, EC 2.3.1.51
   H+ + strcoa + 1-octadecanoyl-sn-glycerol 3-phosphate → CoA + 1,2-dioctadecanoyl-sn-glycerol 3-phosphate  (cytosol)

74. 2-octaprenyl-6-methoxyphenol hydroxylase
   O2 + 2-Octaprenyl-6-methoxyphenol → H2O + 2-Octaprenyl-6-methoxy-1,4-benzoquinone  (cytosol)

75. menaquinone biosynthesis protein-related, EC 2.5.1.64, 4.1.1.71, 4.1.3.-
   2-Oxoglutarate + H+ + Isochorismate → CO2 + Pyruvate + SHCHC  (cytosol)

76. 2-Acetolactate pyruvate-lyase (carboxylating), EC 2.2.1.6
   TPP + ALCTT ⇌ Pyruvate + 2-Hydroxyethyl-ThPP  (cytosol)
   Genes: ilvB [NVIE_RS04175] and ilvN [NVIE_RS04180]

77. (S)-2-Aceto-2-hydroxybutanoate pyruvate-lyase (carboxylating), EC 2.2.1.6
   2-Oxobutyrate + 2-Hydroxyethyl-ThPP ⇌ TPP + 2-Aceto-2-hydroxybutanoate  (cytosol)
   Genes: ilvB [NVIE_RS04175] and ilvN [NVIE_RS04180]

78. (3R)-3-Hydroxypalmitoyl-[acyl-carrier-protein] hydro-lyase
   H2O + Tetradecenoyl-ACP → HMA  (cytosol)

79. 13-methyl-3-oxo-tetra-decanoyl-ACP:NADP+ oxidoreductase, EC 1.1.1.0
   NADPH + H+ + 13-methyl-3-oxo-tetra-decanoyl-ACP ⇌ NADP + 13-methyl-3-hydroxy-tetra-decanoyl-ACP  (cytosol)
   Genes: NVIE_RS02090 and NVIE_RS07090 and NVIE_RS05965 and NVIE_RS05680

80. 13-methyl-3-hydroxy-tetra-decanoyl-ACP hydro-lyase, EC 4.2.1.0
   13-methyl-3-hydroxy-tetra-decanoyl-ACP → H2O + 13-methyl-trans-tetra-dec-2-enoyl-ACP  (cytosol)

81. 13-methyl-trans-tetra-dec-2-enoyl-ACP:NADP+ oxidoreductase (A-specific), EC 1.3.1.0
   NADPH + H+ + 13-methyl-trans-tetra-dec-2-enoyl-ACP → NADP + 13-methyl-tetra-decanoyl-ACP  (cytosol)

82. 13-methyl-tetra-decanoyl-ACP:malonyl-[acyl-carrier-protein] C-acyltransferase (decarboxylating), EC 2.3.1.0
   Malonyl-acyl-carrierprotein- + 13-methyl-tetra-decanoyl-ACP → CO2 + ACP + 15-methyl-3-oxo-hexa-decanoyl-ACP  (cytosol)

83. 2-methylbutanoyl-CoA:[acyl-carrier-protein] transferase, EC 2.3.1.0
   2-Methylbutyryl-CoA + ACP → CoA + H+ + 2-methylbutyryl-ACP  (cytosol)

84. 4-methyl-3-oxo-hexanoyl-ACP:malonyl-[acyl-carrier-protein] C-acyltransferase (decarboxylating), EC 2.3.1.0
   Malonyl-acyl-carrierprotein- + 2-methylbutyryl-ACP → CO2 + ACP + 4-methyl-3-oxo-hexanoyl-ACP  (cytosol)

85. [Acyl-carrier-protein] acetyltransferase
   Myristoyl-CoA + ACP → CoA + Myristoyl-ACP  (cytosol)

86. 3-methylbutanoyl-CoA:[acyl-carrier-protein] transferase, EC 2.3.1.0
   Isovaleryl-CoA + ACP → CoA + H+ + isovaleryl-ACP  (cytosol)

87. 3-methylbutanoyl-ACP:malonyl-[acyl-carrier-protein] C-acyltransferase (decarboxylating), EC 2.3.1.0
   Malonyl-acyl-carrierprotein- + isovaleryl-ACP → CO2 + ACP + 5-methyl-3-oxo-hexanoyl-ACP  (cytosol)

88. 5-methyl-3-oxo-hexanoyl-ACP:NADP+ oxidoreductase, EC 1.1.1.0
   NADPH + H+ + 5-methyl-3-oxo-hexanoyl-ACP ⇌ NADP + 5-methyl-3-hydroxy-hexanoyl-ACP  (cytosol)
   Genes: NVIE_RS02090 and NVIE_RS07090 and NVIE_RS05965 and NVIE_RS05680

89. 5-methyl-3-hydroxy-hexanoyl-ACP hydro-lyase, EC 4.2.1.0
   5-methyl-3-hydroxy-hexanoyl-ACP → H2O + 5-methyl-trans-hex-2-enoyl-ACP  (cytosol)

90. 5-methyl-trans-hex-2-enoyl-ACP:NADP+ oxidoreductase (A-specific), EC 1.3.1.0
   NADPH + H+ + 5-methyl-trans-hex-2-enoyl-ACP → NADP + 5-methyl-hexanoyl-ACP  (cytosol)

91. 5-methyl-hexanoyl-ACP:malonyl-[acyl-carrier-protein] C-acyltransferase (decarboxylating), EC 2.3.1.0
   Malonyl-acyl-carrierprotein- + 5-methyl-hexanoyl-ACP → CO2 + ACP + 7-methyl-3-oxo-octanoyl-ACP  (cytosol)

92. 7-methyl-3-oxo-octanoyl-ACP:NADP+ oxidoreductase, EC 1.1.1.0
   NADPH + H+ + 7-methyl-3-oxo-octanoyl-ACP ⇌ NADP + 7-methyl-3-hydroxy-octanoyl-ACP  (cytosol)
   Genes: NVIE_RS02090 and NVIE_RS07090 and NVIE_RS05965 and NVIE_RS05680

93. 7-methyl-3-hydroxy-octanoyl-ACP hydro-lyase, EC 4.2.1.0
   7-methyl-3-hydroxy-octanoyl-ACP → H2O + 7-methyl-trans-oct-2-enoyl-ACP  (cytosol)

94. 7-methyl-trans-oct-2-enoyl-ACP:NADP+ oxidoreductase (A-specific), EC 1.3.1.0
   NADPH + H+ + 7-methyl-trans-oct-2-enoyl-ACP → NADP + 7-methyl-octanoyl-ACP  (cytosol)

95. 7-methyl-octanoyl-ACP:malonyl-[acyl-carrier-protein] C-acyltransferase (decarboxylating), EC 2.3.1.0
   Malonyl-acyl-carrierprotein- + 7-methyl-octanoyl-ACP → CO2 + ACP + 9-methyl-3-oxo-decanoyl-ACP  (cytosol)

96. 9-methyl-3-oxo-decanoyl-ACP:NADP+ oxidoreductase, EC 1.1.1.0
   NADPH + H+ + 9-methyl-3-oxo-decanoyl-ACP ⇌ NADP + 9-methyl-3-hydroxy-decanoyl-ACP  (cytosol)
   Genes: NVIE_RS02090 and NVIE_RS07090 and NVIE_RS05965 and NVIE_RS05680

97. 9-methyl-3-hydroxy-decanoyl-ACP hydro-lyase, EC 4.2.1.0
   9-methyl-3-hydroxy-decanoyl-ACP → H2O + 9-methyl-trans-dec-2-enoyl-ACP  (cytosol)

98. 9-methyl-trans-dec-2-enoyl-ACP:NADP+ oxidoreductase (A-specific), EC 1.3.1.0
   NADPH + H+ + 9-methyl-trans-dec-2-enoyl-ACP → NADP + 9-methyl-decanoyl-ACP  (cytosol)

99. 9-methyl-decanoyl-ACP:malonyl-[acyl-carrier-protein] C-acyltransferase (decarboxylating), EC 2.3.1.0
   Malonyl-acyl-carrierprotein- + 9-methyl-decanoyl-ACP → CO2 + ACP + 11-methyl-3-oxo-dodecanoyl-ACP  (cytosol)

100. 11-methyl-3-oxo-dodecanoyl-ACP:NADP+ oxidoreductase, EC 1.1.1.0
   NADPH + H+ + 11-methyl-3-oxo-dodecanoyl-ACP ⇌ NADP + 11-methyl-3-hydroxy-dodecanoyl-ACP  (cytosol)
   Genes: NVIE_RS02090 and NVIE_RS07090 and NVIE_RS05965 and NVIE_RS05680

101. 11-methyl-3-hydroxy-dodecanoyl-ACP hydro-lyase, EC 4.2.1.0
   11-methyl-3-hydroxy-dodecanoyl-ACP → H2O + 11-methyl-trans-dodec-2-enoyl-ACP  (cytosol)

102. 11-methyl-trans-dodec-2-enoyl-ACP:NADP+ oxidoreductase (A-specific), EC 1.3.1.0
   NADPH + H+ + 11-methyl-trans-dodec-2-enoyl-ACP → NADP + 11-methyl-dodecanoyl-ACP  (cytosol)

103. 11-methyl-dodecanoyl-ACP:malonyl-[acyl-carrier-protein] C-acyltransferase (decarboxylating), EC 2.3.1.0
   Malonyl-acyl-carrierprotein- + 11-methyl-dodecanoyl-ACP → CO2 + ACP + 13-methyl-3-oxo-tetra-decanoyl-ACP  (cytosol)

104. 4-methyl-3-oxo-hexanoyl-ACP:NADP+ oxidoreductase, EC 1.1.1.0
   NADPH + H+ + 4-methyl-3-oxo-hexanoyl-ACP ⇌ NADP + 4-methyl-3-hydroxy-hexanoyl-ACP  (cytosol)
   Genes: NVIE_RS02090 and NVIE_RS07090 and NVIE_RS05965 and NVIE_RS05680

105. 4-methyl-3-hydroxy-hexanoyl-ACP hydro-lyase, EC 4.2.1.0
   4-methyl-3-hydroxy-hexanoyl-ACP → H2O + 4-methyl-trans-hex-2-enoyl-ACP  (cytosol)

106. 4-methyl-trans-hex-2-enoyl-ACP:NADP+ oxidoreductase (A-specific), EC 1.3.1.0
   NADPH + H+ + 4-methyl-trans-hex-2-enoyl-ACP → NADP + 4-methyl-hexanoyl-ACP  (cytosol)

107. 4-methyl-hexanoyl-ACP:malonyl-[acyl-carrier-protein] C-acyltransferase (decarboxylating), EC 2.3.1.0
   Malonyl-acyl-carrierprotein- + 4-methyl-hexanoyl-ACP → CO2 + ACP + 6-methyl-3-oxo-octanoyl-ACP  (cytosol)

108. 6-methyl-3-oxo-octanoyl-ACP:NADP+ oxidoreductase, EC 1.1.1.0
   NADPH + H+ + 6-methyl-3-oxo-octanoyl-ACP ⇌ NADP + 6-methyl-3-hydroxy-octanoyl-ACP  (cytosol)
   Genes: NVIE_RS02090 and NVIE_RS07090 and NVIE_RS05965 and NVIE_RS05680

109. 6-methyl-3-hydroxy-octanoyl-ACP hydro-lyase, EC 4.2.1.0
   6-methyl-3-hydroxy-octanoyl-ACP → H2O + 6-methyl-trans-oct-2-enoyl-ACP  (cytosol)

110. 6-methyl-trans-oct-2-enoyl-ACP:NADP+ oxidoreductase (A-specific), EC 1.3.1.0
   NADPH + H+ + 6-methyl-trans-oct-2-enoyl-ACP → NADP + 6-methyl-octanoyl-ACP  (cytosol)

111. 6-methyl-octanoyl-ACP:malonyl-[acyl-carrier-protein] C-acyltransferase (decarboxylating), EC 2.3.1.0
   Malonyl-acyl-carrierprotein- + 6-methyl-octanoyl-ACP → CO2 + ACP + 8-methyl-3-oxo-decanoyl-ACP  (cytosol)

112. 8-methyl-3-oxo-decanoyl-ACP:NADP+ oxidoreductase, EC 1.1.1.0
   NADPH + H+ + 8-methyl-3-oxo-decanoyl-ACP ⇌ NADP + 8-methyl-3-hydroxy-decanoyl-ACP  (cytosol)
   Genes: NVIE_RS02090 and NVIE_RS07090 and NVIE_RS05965 and NVIE_RS05680

113. 8-methyl-3-hydroxy-decanoyl-ACP hydro-lyase, EC 4.2.1.0
   8-methyl-3-hydroxy-decanoyl-ACP → H2O + 8-methyl-trans-dec-2-enoyl-ACP  (cytosol)

114. 8-methyl-trans-dec-2-enoyl-ACP:NADP+ oxidoreductase (A-specific), EC 1.3.1.0
   NADPH + H+ + 8-methyl-trans-dec-2-enoyl-ACP → NADP + 8-methyl-decanoyl-ACP  (cytosol)

115. 8-methyl-decanoyl-ACP:malonyl-[acyl-carrier-protein] C-acyltransferase (decarboxylating), EC 2.3.1.0
   Malonyl-acyl-carrierprotein- + 8-methyl-decanoyl-ACP → CO2 + ACP + 10-methyl-3-oxo-dodecanoyl-ACP  (cytosol)

116. 10-methyl-3-oxo-dodecanoyl-ACP:NADP+ oxidoreductase, EC 1.1.1.0
   NADPH + H+ + 10-methyl-3-oxo-dodecanoyl-ACP ⇌ NADP + 10-methyl-3-hydroxy-dodecanoyl-ACP  (cytosol)
   Genes: NVIE_RS02090 and NVIE_RS07090 and NVIE_RS05965 and NVIE_RS05680

117. 10-methyl-3-hydroxy-dodecanoyl-ACP hydro-lyase, EC 4.2.1.0
   10-methyl-3-hydroxy-dodecanoyl-ACP → H2O + 10-methyl-trans-dodec-2-enoyl-ACP  (cytosol)

118. 10-methyl-trans-dodec-2-enoyl-ACP:NADP+ oxidoreductase (A-specific), EC 1.3.1.0
   NADPH + H+ + 10-methyl-trans-dodec-2-enoyl-ACP → NADP + 10-methyl-dodecanoyl-ACP  (cytosol)

119. 10-methyl-dodecanoyl-ACP:malonyl-[acyl-carrier-protein] C-acyltransferase (decarboxylating), EC 2.3.1.0
   Malonyl-acyl-carrierprotein- + 10-methyl-dodecanoyl-ACP → CO2 + ACP + 12-methyl-3-oxo-tetra-decanoyl-ACP  (cytosol)

120. 12-methyl-3-oxo-tetra-decanoyl-ACP:NADP+ oxidoreductase, EC 1.1.1.0
   NADPH + H+ + 12-methyl-3-oxo-tetra-decanoyl-ACP ⇌ NADP + 12-methyl-3-hydroxy-tetra-decanoyl-ACP  (cytosol)
   Genes: NVIE_RS02090 and NVIE_RS07090 and NVIE_RS05965 and NVIE_RS05680

121. 12-methyl-3-hydroxy-tetra-decanoyl-ACP hydro-lyase, EC 4.2.1.0
   12-methyl-3-hydroxy-tetra-decanoyl-ACP → H2O + 12-methyl-trans-tetra-dec-2-enoyl-ACP  (cytosol)

122. 12-methyl-trans-tetra-dec-2-enoyl-ACP:NADP+ oxidoreductase (A-specific), EC 1.3.1.0
   NADPH + H+ + 12-methyl-trans-tetra-dec-2-enoyl-ACP → NADP + 12-methyl-tetra-decanoyl-ACP  (cytosol)

123. 12-methyl-tetra-decanoyl-ACP:malonyl-[acyl-carrier-protein] C-acyltransferase (decarboxylating), EC 2.3.1.0
   Malonyl-acyl-carrierprotein- + 12-methyl-tetra-decanoyl-ACP → CO2 + ACP + 14-methyl-3-oxo-hexa-decanoyl-ACP  (cytosol)

124. 14-methyl-3-oxo-hexa-decanoyl-ACP:NADP+ oxidoreductase, EC 1.1.1.0
   NADPH + H+ + 14-methyl-3-oxo-hexa-decanoyl-ACP ⇌ NADP + 14-methyl-3-hydroxy-hexa-decanoyl-ACP  (cytosol)
   Genes: NVIE_RS02090 and NVIE_RS07090 and NVIE_RS05965 and NVIE_RS05680

125. 14-methyl-3-hydroxy-hexa-decanoyl-ACP hydro-lyase, EC 4.2.1.0
   14-methyl-3-hydroxy-hexa-decanoyl-ACP → H2O + 14-methyl-trans-hexa-dec-2-enoyl-ACP  (cytosol)

126. 14-methyl-trans-hexa-dec-2-enoyl-ACP:NADP+ oxidoreductase (A-specific), EC 1.3.1.0
   NADPH + H+ + 14-methyl-trans-hexa-dec-2-enoyl-ACP → NADP + 14-methyl-hexa-decanoyl-ACP  (cytosol)

127. 14-methyl-hexa-decanoyl-ACP:[acyl-carrier-protein] transferase, EC 2.3.1.0
   CoA + 2 H+ + 14-methyl-hexa-decanoyl-ACP → fa12coa + ACP  (cytosol)

128. anteisoheptadecanoyl-1-acylglycerol-3-phosphate O-acyltransferase, EC 2.3.1.51
   fa12coa + 1-anteisoheptadecanoyl-sn-glycerol 3-phosphate → CoA + H+ + 1,2-dianteisoheptadecanoyl-sn-glycerol 3-phosphate  (cytosol)

129. anteisoheptadecanoyl-phosphatidate cytidylyltransferase, EC 2.7.7.41
   CTP + 1,2-dianteisoheptadecanoyl-sn-glycerol 3-phosphate → PPi + H+ + CDP-1,2-dianteisoheptadecanoylglycerol  (cytosol)

130. anteisoheptadecanoyl-CDPdiacylglycerol:sn-glycerol-3-phosphate 3-phosphatidyltransferase, EC 2.7.8.5
   Glycerol-3-phosphate + CDP-1,2-dianteisoheptadecanoylglycerol ⇌ CMP + Dianteisoheptadecanoylphosphatidylglycerophosphate  (cytosol)
   Genes: NVIE_RS02730

131. anteisoheptadecanoyl-Phosphatidylglycerophosphate phosphohydrolase, EC 3.1.3.27
   H2O + Dianteisoheptadecanoylphosphatidylglycerophosphate → Phosphate + H+ + Dianteisoheptadecanoylphosphatidylglycerol  (cytosol)

132. anteisoheptadecanoyl-cardiolipin synthase
   2 Dianteisoheptadecanoylphosphatidylglycerol → Glycerol + Anteisoheptadecanoylcardiolipin (B. subtilis)  (cytosol)

133. anteisoheptadecanoyl-CDPdiacylglycerol-serine O-phosphatidyltransferase, EC 2.7.8.8
   L-Serine + CDP-1,2-dianteisoheptadecanoylglycerol → CMP + 2 H+ + Dianteisoheptadecanoylphosphatidylserine  (cytosol)

134. anteisoheptadecanoyl-phosphatidylserine decarboxylase, EC 4.1.1.65
   2 H+ + Dianteisoheptadecanoylphosphatidylserine ⇌ CO2 + Dianteisoheptadecanoylphosphatidylethanolamine  (cytosol)
   Genes: NVIE_RS08245

135. anteisoheptadecanoyl-glycerol-3-phosphate O-acyltransferase, EC 2.3.1.15
   Glycerol-3-phosphate + fa12coa → CoA + 1-anteisoheptadecanoyl-sn-glycerol 3-phosphate  (cytosol)

136. 15-methyl-3-oxo-hexa-decanoyl-ACP:NADP+ oxidoreductase, EC 1.1.1.0
   NADPH + H+ + 15-methyl-3-oxo-hexa-decanoyl-ACP ⇌ NADP + 15-methyl-3-hydroxy-hexa-decanoyl-ACP  (cytosol)
   Genes: NVIE_RS02090 and NVIE_RS07090 and NVIE_RS05965 and NVIE_RS05680

137. 15-methyl-3-hydroxy-hexa-decanoyl-ACP hydro-lyase, EC 4.2.1.0
   15-methyl-3-hydroxy-hexa-decanoyl-ACP → H2O + 15-methyl-trans-hexa-dec-2-enoyl-ACP  (cytosol)

138. 15-methyl-trans-hexa-dec-2-enoyl-ACP:NADP+ oxidoreductase (A-specific), EC 1.3.1.0
   NADPH + H+ + 15-methyl-trans-hexa-dec-2-enoyl-ACP → NADP + 15-methyl-hexa-decanoyl-ACP  (cytosol)

139. 15-methyl-hexa-decanoyl-ACP:[acyl-carrier-protein] transferase, EC 2.3.1.0
   CoA + 2 H+ + 15-methyl-hexa-decanoyl-ACP → fa11coa + ACP  (cytosol)

140. isoheptadecanoyl-glycerol-3-phosphate O-acyltransferase, EC 2.3.1.15
   Glycerol-3-phosphate + fa11coa → CoA + 1-isoheptadecanoyl-sn-glycerol 3-phosphate  (cytosol)

141. isoheptadecanoyl-1-acylglycerol-3-phosphate O-acyltransferase, EC 2.3.1.51
   fa11coa + 1-isoheptadecanoyl-sn-glycerol 3-phosphate → CoA + H+ + 1,2-diisoheptadecanoyl-sn-glycerol 3-phosphate  (cytosol)

142. isoheptadecanoyl-phosphatidate cytidylyltransferase, EC 2.7.7.41
   CTP + 1,2-diisoheptadecanoyl-sn-glycerol 3-phosphate → PPi + H+ + CDP-1,2-diisoheptadecanoylglycerol  (cytosol)

143. isoheptadecanoyl-CDPdiacylglycerol:sn-glycerol-3-phosphate 3-phosphatidyltransferase, EC 2.7.8.5
   Glycerol-3-phosphate + CDP-1,2-diisoheptadecanoylglycerol ⇌ CMP + Diisoheptadecanoylphosphatidylglycerophosphate  (cytosol)
   Genes: NVIE_RS02730

144. isoheptadecanoyl-Phosphatidylglycerophosphate phosphohydrolase, EC 3.1.3.27
   H2O + Diisoheptadecanoylphosphatidylglycerophosphate → Phosphate + H+ + Diisoheptadecanoylphosphatidylglycerol  (cytosol)

145. isoheptadecanoyl-cardiolipin synthase
   2 Diisoheptadecanoylphosphatidylglycerol → Glycerol + Isoheptadecanoylcardiolipin (B. subtilis)  (cytosol)

146. isoheptadecanoyl-CDPdiacylglycerol-serine O-phosphatidyltransferase, EC 2.7.8.8
   L-Serine + CDP-1,2-diisoheptadecanoylglycerol → CMP + 2 H+ + Diisoheptadecanoylphosphatidylserine  (cytosol)

147. isoheptadecanoyl-phosphatidylserine decarboxylase, EC 4.1.1.65
   2 H+ + Diisoheptadecanoylphosphatidylserine ⇌ CO2 + Diisoheptadecanoylphosphatidylethanolamine  (cytosol)
   Genes: NVIE_RS08245

148. peptide-methionine:thioredoxin-disulfide S-oxidoreductase, EC 1.8.4.12
   H2O + trdox + Peptide-L-methionine ⇌ trdrd + Peptide-L-methionine (R)-S-oxide  (cytosol)
   Genes: msrB [NVIE_RS06820] and NVIE_RS08820

149. hydrogen peroxide reductase (thioredoxin), EC 1.11.1.-
   H2O2 + trdrd → 2 H2O + trdox  (cytosol)
   Genes: trxA [NVIE_RS14355] and trxA [NVIE_RS11490]